Oxidative phosphorylation in Geomonas limicola

Class: Energy metabolism. Proteins placed by automatic annotation (unreviewed entries).

Member: cytochrome-c oxidase (EC 7.1.1.9). Genes: coxA_1 (GMLC_11760, A0A6V8N6Y3), coxA_2 (GMLC_33350, A0A6V8NB69)
  4 Fe(II)-[cytochrome c] + O2 + 8 H(+)(in) = 4 Fe(III)-[cytochrome c] + 2 H2O + 4 H(+)(out) [RHEA:11436]
Other members. Genes: GMLC_06890 (A0A6V8N423), GMLC_12250 (A0A6V8N544)
